Glutathione biosynthesis in Aleadryas rufinucha

Class: Sulfur metabolism. Proteins placed by automatic annotation (unreviewed entries).

Sub-pathway: glutathione from L-cysteine and L-glutamate
Step 1 of 2: glutamate--cysteine ligase (EC 6.3.2.2). Genes: Gclc (ALERUF_R02299, A0A7K8HEQ8)
  L-cysteine + L-glutamate + ATP = gamma-L-glutamyl-L-cysteine + ADP + phosphate + H(+) [RHEA:13285]
Step 2 of 2: glutathione synthase (EC 6.3.2.3). Genes: Gss (ALERUF_R05701, A0A7K8HLC3)
  gamma-L-glutamyl-L-cysteine + glycine + ATP = glutathione + ADP + phosphate + H(+) [RHEA:13557]
  gamma-L-glutamyl-(2S)-2-aminobutanoate + glycine + ATP = ophthalmate + ADP + phosphate + H(+) [RHEA:72075]

Not placed at a step:
Other members. Genes: Gclm (ALERUF_R10135, A0A7K8I6Q8)
